Exchange and demand reactions in Peptoniphilus rhinitidis 1 13
Subsystem of EMBL GEMs Peptoniphilus rhinitidis 1 13, a genome-scale metabolic model of Peptoniphilus rhinitidis 1 13. It holds 106 reactions.

Boundary reactions, extracellular space, both ways: (S)-Propane-1,2-diol; H2O; Meso-2,6-Diaminoheptanedioate; H+; 2-Phosphoglycolate; L-Leucine; 3-Methylbutanoic acid; 4-Aminobenzoate; L-Alanine; Chloride; 5-Methylthio-D-ribose; 4-Aminobutanoate; Acetaldehyde; Choline; Phosphate; Riboflavin; Ammonium; Adenine; Agmatine; L-Malate; D-Alanyl-D-alanine; L-Cysteine; D-Alanine; L-Threonine; L-Arginine; Allantoin; Cys-Gly; D Arabinose; Fe3+; L-Lysine; Potassium; L-Proline; Butyrate (n-C4:0); Benzoate; Calcium; 1,5-Diaminopentane; Choline sulfate; Citrate; Magnesium; Mn2+; Co2+; Zinc; Succinate; Formate; CO2; Coenzyme A; L-Carnitine; Crotonobetaine; Cu2+; O2; L-Glutamate; Cytidine; Dodecanoate (n-C12:0); Deoxyribose; Fe2+; Enterochelin; Fe-enterobactin; Formamide; Folate; D-Fructose; D-Glucose 1-phosphate; Glycerophosphoglycerol; Galactitol; Glycerol 3-phosphate; D-Glyceraldehyde; Glycine betaine; Guanine; Hydrogen sulfide; L-Histidine; Hypoxanthine; Indole 3 acetaldehyde; L-Isoleucine; L-alanine-L-glutamate; L-Lactate; D-Mannose 1-phosphate; Two linked disacharide pentapeptide murein units (uncrosslinked, middle of chain); Two disacharide linked murein units, pentapeptide crosslinked tetrapeptide (A2pm->D-ala) (middle of chain); Two disacharide linked murein units, pentapeptide corsslinked tripeptide (A2pm->A2pm) (middle of chain); Three linked disacharide pentapeptide murein units (uncrosslinked, middle of chain); Three disacharide linked murein units (pentapeptide crosslinked tetrapeptide (A2pm->D-ala) tetrapeptide corsslinked tetrapeptide (A2pm->D-ala)) (middle of chain); Two disacharide linked murein units, tetrapeptide corsslinked tetrapeptide (A2pm->D-ala) (middle of chain); Three disacharide linked murein units (tetrapeptide crosslinked tetrapeptide (A2pm->D-ala) & tetrapeptide corsslinked tetrapeptide (A2pm->D-ala)) (middle of chain); Two linked disacharide pentapeptide and tetrapeptide murein units (uncrosslinked, middle of chain); Two linked disacharide tetrapeptide murein units (uncrosslinked, middle of chain); Two linked disacharide tetrapeptide and tripeptide murein units (uncrosslinked, middle of chain); Two linked disacharide pentapeptide and tripeptide murein units (uncrosslinked, middle of chain); L-Methionine; Undecaprenyl-diphospho-N-acetylmuramoyl-(N-acetylglucosamine)-L-ala-D-glu-meso-2,6-diaminopimeloyl-D-ala-D-ala; Undecaprenyl diphosphate; Nitrite; L Ornithine; Phthiocerol dimycocerosate A (Mtb); (R)-Pantothenate; Putrescine; L-Tryptophan; L-Valine; Ribitol; Spermidine; Salmochelin-S4-Fe-III; Salmochelin-S4; D-Sorbitol; Sulfur; Tetradecenoate (n-C14:1); Undecaprenyl phosphate.
Boundary reactions, cytosol, leaves the system: 4-Hydroxy-benzyl alcohol; 5'-deoxyribose.